Regulon: Bostr.7867s1413 targets
Species: Boechera stricta
Database: PlantRegMap
Method: promoter scan with the factor's binding motif, no further support

Genes with the motif in their promoter (217):
Bostr.0124s0100, Bostr.0124s0101, Bostr.0556s0160, Bostr.0556s0194, Bostr.0556s0339, Bostr.0556s0406, Bostr.0556s0475, Bostr.0556s0737, Bostr.0556s0768, Bostr.0568s0268, Bostr.0568s0282, Bostr.0568s0306, Bostr.0568s0465, Bostr.0568s0554, Bostr.0597s0080, Bostr.0597s0187, Bostr.0697s0040, Bostr.0697s0110, Bostr.10040s0228, Bostr.10199s0018, Bostr.10273s0049, Bostr.10273s0050, Bostr.10273s0051, Bostr.10273s0188, Bostr.10273s0249,
Bostr.10273s0315, Bostr.10689s0011, Bostr.11774s0001, Bostr.12206s0001, Bostr.12302s0125, Bostr.12659s0134, Bostr.12659s0220, Bostr.12659s0250, Bostr.12659s0262, Bostr.12837s0001, Bostr.12837s0004, Bostr.13129s0134, Bostr.13129s0155, Bostr.13129s0177, Bostr.13129s0333, Bostr.13158s0079, Bostr.13158s0095, Bostr.13158s0096, Bostr.13158s0265, Bostr.13158s0319, Bostr.13158s0320, Bostr.13671s0102, Bostr.13671s0113, Bostr.13671s0114, Bostr.13671s0178,
Bostr.13671s0219, Bostr.13671s0461, Bostr.14419s0046, Bostr.1460s0026, Bostr.1460s0133, Bostr.15697s0081, Bostr.15697s0082, Bostr.15697s0118, Bostr.15697s0195, Bostr.15697s0285, Bostr.15697s0286, Bostr.15697s0308, Bostr.15697s0312, Bostr.15697s0417, Bostr.15697s0419, Bostr.15774s0017, Bostr.17584s0025, Bostr.18351s0006, Bostr.18351s0044, Bostr.18351s0357, Bostr.18351s0397, Bostr.18473s0172, Bostr.18473s0318, Bostr.18473s0389, Bostr.19046s0089,
Bostr.19424s0073, Bostr.19424s0190, Bostr.19424s0354, Bostr.19424s0441, Bostr.19424s0732, Bostr.19424s1008, Bostr.19424s1045, Bostr.19424s1059, Bostr.20055s0040, Bostr.20129s0105, Bostr.20129s0155, Bostr.20129s0156, Bostr.20129s0342, Bostr.20129s0363, Bostr.20129s0364, Bostr.20129s0370, Bostr.20129s0411, Bostr.20129s0498, Bostr.20129s0520, Bostr.2021s0008, Bostr.20903s0126, Bostr.2128s0093, Bostr.2128s0142, Bostr.2199s0001, Bostr.2199s0004,
Bostr.2199s0051, Bostr.22252s0004, Bostr.23794s0088, Bostr.23794s0096, Bostr.23794s0156, Bostr.23794s0407, Bostr.23794s0423, Bostr.23794s0425, Bostr.23794s0523, Bostr.23794s0729, Bostr.23794s0758, Bostr.23997s0010, Bostr.24399s0063, Bostr.24513s0030, Bostr.24513s0052, Bostr.25219s0328, Bostr.25219s0435, Bostr.25375s0036, Bostr.25463s0230, Bostr.25463s0421, Bostr.25542s0052, Bostr.25542s0110, Bostr.25542s0191, Bostr.2570s0173, Bostr.2570s0276,
Bostr.25993s0001, Bostr.25993s0065, Bostr.25993s0324, Bostr.25993s0435, Bostr.25993s0504, Bostr.2618s0039, Bostr.26527s0217, Bostr.26527s0276, Bostr.26675s0023, Bostr.26675s0206, Bostr.26833s0102, Bostr.26833s0176, Bostr.26833s0210, Bostr.26959s0007, Bostr.26959s0052, Bostr.26959s0068, Bostr.26959s0110, Bostr.27991s0187, Bostr.27991s0194, Bostr.28625s0078, Bostr.28625s0182, Bostr.28625s0231, Bostr.28625s0270, Bostr.28794s0030, Bostr.2902s0229,
Bostr.2902s0237, Bostr.2902s0385, Bostr.2902s0386, Bostr.29044s0050, Bostr.29223s0021, Bostr.29223s0070, Bostr.29223s0126, Bostr.29223s0155, Bostr.29246s0021, Bostr.29514s0032, Bostr.29827s0093, Bostr.30057s0011, Bostr.30275s0110, Bostr.3148s0019, Bostr.3148s0025, Bostr.3148s0110, Bostr.3148s0203, Bostr.3148s0215, Bostr.3288s0091, Bostr.3288s0147, Bostr.3877s0043, Bostr.5022s0074, Bostr.5325s0069, Bostr.5325s0082, Bostr.5325s0144,
Bostr.5776s0002, Bostr.6758s0022, Bostr.6758s0023, Bostr.6758s0024, Bostr.6773s0003, Bostr.6864s0096, Bostr.6864s0240, Bostr.7128s0046, Bostr.7128s0061, Bostr.7128s0125, Bostr.7128s0218, Bostr.7128s0219, Bostr.7128s0530, Bostr.7128s0558, Bostr.7200s0050, Bostr.7365s0011, Bostr.7867s0044, Bostr.7867s0108, Bostr.7867s0152, Bostr.7867s0153, Bostr.7867s0424, Bostr.7867s0425, Bostr.7867s0539, Bostr.7867s0602, Bostr.7867s0664,
Bostr.7867s0864, Bostr.7867s1151, Bostr.7867s1153, Bostr.7867s1195, Bostr.7867s1225, Bostr.7867s1360, Bostr.7867s1409, Bostr.7867s1507, Bostr.7867s1543, Bostr.7903s0148, Bostr.8111s0008, Bostr.8169s0030, Bostr.8819s0041, Bostr.9345s0005, Bostr.9345s0073, Bostr.9638s0003, Bostr.9686s0001
